GMP biosynthesis in Enterococcus columbae DSM 7374 = ATCC 51263

Class: Purine metabolism. Proteins placed by automatic annotation (unreviewed entries).

Sub-pathway: GMP from XMP (L-Gln route)
Step 1 of 1: GMP synthase (glutamine-hydrolyzing) (EC 6.3.5.2). Genes: guaA (I568_00120, S1P423)
  XMP + L-glutamine + ATP + H2O = GMP + L-glutamate + AMP + diphosphate + 2 H(+) [RHEA:11680]
